Glutamine biosynthesis in Conexivisphaera calida NAS-02

Genome GCF_013340765.1 (Nitrososphaerota); 6 of 6 orthologous groups present.

- GdhA, Glutamate dehydrogenase (COG0334; EC 1.4.1.2;EC 1.4.1.4): NAS2_RS08395 (WP_174448468.1, 425 aa)
  L-glutamate + NAD(+) + H2O = 2-oxoglutarate + NH4(+) + NADH + H(+); L-glutamate + NADP(+) + H2O = 2-oxoglutarate + NH4(+) + NADPH + H(+)
- GlnA, Glutamine synthetase (COG0174; EC 6.3.1.2): NAS2_RS07220 (WP_232085491.1, 489 aa)
  L-glutamate + NH4(+) + ATP = L-glutamine + ADP + phosphate + H(+)
- GltB1, Glutamate synthase domain 1 (COG0067; EC 1.4.1.13): NAS2_RS03515 (WP_174448365.1, 586 aa)
  2 L-glutamate + NADP(+) = L-glutamine + 2-oxoglutarate + NADPH + H(+)
- GltB2, Glutamate synthase domain 2 (COG0069; EC 1.4.1.13): NAS2_RS03520 (WP_174449264.1, 692 aa)
  2 L-glutamate + NADP(+) = L-glutamine + 2-oxoglutarate + NADPH + H(+)
- GltB3, Glutamate synthase domain 3 (COG0070; EC 1.4.1.13): NAS2_RS03515 (WP_174448365.1, 586 aa)
  2 L-glutamate + NADP(+) = L-glutamine + 2-oxoglutarate + NADPH + H(+)
- GltD, NADPH-dependent glutamate synthase small chain (COG0493; EC 1.4.1.13): NAS2_RS05535 (WP_174448723.1, 349 aa)
  2 L-glutamate + NADP(+) = L-glutamine + 2-oxoglutarate + NADPH + H(+)
